PlantSEED subsystem: Beta alanine biosynthesis

Organism: Fragaria vesca. PlantSEED functional roles with their genes and reactions; genes were assigned by protein similarity to curated Arabidopsis enzymes.

Beta-ureidopropionase (EC 3.5.1.6)
  genes: mrna27413.1-v1.0-hybrid
  H2O + 2 H+ + 3-Ureidopropanoate => CO2 + NH3 + beta-Alanine
Dihydropyrimidine dehydrogenase (EC 1.3.1.2)
  genes: mrna09343.1-v1.0-hybrid
  NADP + Hydrouracil <=> NADPH + H+ + Uracil
Dihydropyrimidinase (EC 3.5.2.2)
  genes: mrna15359.1-v1.0-hybrid
  H2O + Hydrouracil <=> H+ + 3-Ureidopropanoate

Class: Amino acids

MetaCyc pathways covered: uracil degradation I (reductive)